Acetyl-CoA biosynthesis in Sporomusa ovata

Class: Metabolic intermediate biosynthesis. Proteins placed by automatic annotation (unreviewed entries).

Sub-pathway: acetyl-CoA from acetate
Step 1 of 2: acetate kinase (EC 2.7.2.1). Genes: ackA (SpAn4DRAFT_3911, A0A0U1KVP7)
  acetate + ATP = acetyl phosphate + ADP [RHEA:11352]
